Pathway: Valine, leucine and isoleucine degradation - Mesomycoplasma neurolyticum
KEGG pathway mnu00280
Organism: Mesomycoplasma neurolyticum (Prokaryotes > Bacteria > Mycoplasmatota > Mesomycoplasma)
Projected from a reference pathway through KEGG orthologs, so not all of it need apply to this organism.
Class: Metabolism > Amino acid metabolism

## Reactions
  Enzyme N6-(dihydrolipoyl)lysine => Enzyme N6-(lipoyl)lysine. Enzyme N6-(dihydrolipoyl)lysine + NAD+ <=> Enzyme N6-(lipoyl)lysine + NADH + H+ (R07618, EC 1.8.1.4). Catalysed by dihydrolipoyl dehydrogenase: pdhC_2 (NCTC10166_00006), trxB_2 (NCTC10166_00354).
